L-cysteine biosynthesis in Alteromonas mediterranea DE

Class: Amino-acid biosynthesis. Proteins placed by automatic annotation (unreviewed entries).

Sub-pathway: L-cysteine from L-serine
Step 1 of 2: serine O-acetyltransferase (EC 2.3.1.30). Genes: MADE_1000990 (F2G2Y7)
  L-serine + acetyl-CoA = O-acetyl-L-serine + CoA [RHEA:24560]
Step 2 of 2: cysteine synthase (EC 2.5.1.47). Genes: MADE_1010970 (F2G445)
  O-acetyl-L-serine + hydrogen sulfide = L-cysteine + acetate [RHEA:14829]
